Organism: Nicotiana sylvestris
Source: PlantRegMap

Genes with the motif in their promoter (474):
LOC104219347, LOC104239502, LOC104223587, LOC104224281, LOC104216310, LOC104226259, LOC104233460, LOC104223730, LOC104249440, LOC104240819, LOC104222887, LOC104226755, LOC104249293, LOC104241975, LOC104225763, LOC104244482, LOC104213848, LOC104239007, LOC104245689, LOC104225182, LOC104241315, LOC104212841, LOC104223450, LOC104215230, LOC104231383,
LOC104247630, LOC104217241, LOC104239647, LOC104215744, LOC104238909, TRNAC-GCA, LOC104218131, LOC104210828, LOC104235237, LOC104237200, LOC104245131, LOC104210487, LOC104242054, LOC104217831, LOC104246413, TRNAN-GUU, LOC104212682, LOC104233798, LOC104236433, LOC104210515, LOC104212764, LOC104250157, LOC104240989, LOC104241121, LOC104241847,
LOC104217717, LOC104241969, LOC104237436, LOC104218897, LOC104215594, LOC104239657, LOC104231201, LOC104232038, LOC104234958, LOC104232309, LOC104241841, LOC104231957, LOC104223834, LOC104229619, LOC104236708, LOC104236345, LOC104240806, LOC104236271, LOC104213625, LOC104239031, LOC104232363, LOC104228115, LOC104248782, LOC104217159, LOC104240274,
LOC104218594, LOC104243685, LOC104248065, LOC104217328, LOC104229491, LOC104220488, LOC104235518, LOC104241758, LOC104223107, LOC104240064, LOC104213762, LOC104233497, LOC104234955, LOC104222826, LOC104224412, LOC104217506, TRNAM-CAU, LOC104215991, LOC104232025, LOC104247625, LOC104229549, LOC104212583, LOC104237488, LOC104220732, LOC104223393,
LOC104242686, LOC104214271, LOC104218876, LOC104210431, LOC104229931, LOC104246273, LOC104220494, LOC104226340, LOC104226420, LOC104233858, LOC104233884, LOC104226502, LOC104236118, LOC104238227, LOC104246502, LOC104243640, LOC104219956, LOC104225116, LOC104244321, rpoB, LOC104228655, LOC104236907, LOC104218742, LOC104230784, LOC104227890,
LOC104235442, LOC104227231, LOC104214261, LOC104229411, LOC104247131, LOC104211462, LOC104242997, LOC104210907, LOC104249276, LOC104221991, LOC104218453, LOC104250182, LOC104226585, LOC104220836, LOC104249687, LOC104231031, LOC104243867, LOC104219343, LOC104210075, LOC104239813, LOC104247266, LOC104242270, LOC104216261, LOC104217827, LOC104242889,
LOC104239000, LOC104248941, LOC104237242, LOC104224562, LOC104213452, LOC104241367, LOC104244541, LOC104249107, LOC104232072, LOC104245989, LOC104213861, LOC104215745, LOC104243706, LOC104241295, LOC104221704, LOC104244542, LOC104224045, LOC104240093, LOC104215691, LOC104246985, LOC104212022, LOC104231096, LOC104223588, LOC104220761, LOC104232047,
LOC104249179, LOC104239544, LOC104212467, LOC104216763, LOC104211607, LOC104248746, LOC104216676, LOC104219216, LOC104233865, LOC104233231, LOC104233645, LOC104222854, LOC104218302, LOC104228026, LOC104226044, LOC104221124, LOC104249959, LOC104226398, LOC104224436, LOC104214949, LOC104220754, LOC104216379, LOC104249017, LOC104241701, LOC104244354,
LOC104238531, LOC104244596, LOC104211982, LOC104216386, LOC104228231, LOC104224927, LOC104240322, LOC104238548, LOC104242601, LOC104241066, LOC104240053, LOC104220316, LOC104216117, LOC104242141, LOC104232650, LOC104241073, LOC104244857, LOC104232865, LOC104211707, LOC104227726, LOC104241012, LOC104235697, LOC104246336, LOC104229743, LOC104239913,
LOC104214004, LOC104215884, LOC104248417, LOC104231142, LOC104246448, LOC104229682, LOC104238095, LOC104220905, LOC104210166, LOC104245896, rps16, LOC104218394, LOC104221311, LOC104229573, LOC104211542, LOC104211327, LOC104216096, LOC104245548, LOC104244964, LOC104219233, LOC104248784, LOC104231588, LOC104244100, LOC104218153, LOC104232764,
LOC104221724, LOC104219348, LOC104212687, LOC104242600, LOC104229605, LOC104226242, LOC104226272, LOC104229679, LOC104218388, LOC104212558, LOC104216132, LOC104235348, LOC104223139, LOC104216459, LOC104237258, LOC104242581, LOC104216003, LOC104245908, LOC104248158, LOC104237472, LOC104244203, LOC104212944, LOC104233848, LOC104223382, LOC104212533,
LOC104218305, LOC104215373, LOC104248486, LOC104228631, LOC104247818, LOC104236237, LOC104231504, LOC104218167, LOC104249285, LOC104248600, LOC104229747, LOC104226682, LOC104232698, LOC104232527, LOC104221295, LOC104246687, LOC104241509, LOC104222224, LOC104213353, LOC104240640, LOC104232730, LOC104230952, LOC104246813, LOC104232454, LOC104214206,
LOC104247471, LOC104210488, LOC104243832, LOC104212274, LOC104237398, LOC104217226, LOC104246692, LOC104237723, LOC104236987, LOC104245032, LOC104222196, LOC104213964, LOC104212635, LOC104211378, LOC104234300, LOC104217630, LOC104234043, LOC104220768, LOC104237781, LOC104224664, LOC104246247, LOC104215374, LOC104214849, LOC104221099, LOC104240065,
LOC104242281, LOC104240165, TRNAD-GUC, LOC104239314, LOC104243865, LOC104246937, LOC104246733, LOC104232437, LOC104249002, LOC104221847, LOC104222107, LOC104224218, LOC104236187, LOC104234317, LOC104241372, LOC104225812, LOC104224598, LOC104209996, LOC104245984, LOC104235109, LOC104226615, LOC104245103, LOC104230627, LOC104241931, LOC104238973,
LOC104220801, LOC104249900, LOC104234299, LOC104243419, LOC104229566, LOC104219435, LOC104214653, LOC104224018, LOC104249823, LOC104236353, LOC104215094, LOC104223636, LOC104221854, LOC104241807, LOC104243246, LOC104232295, LOC104211092, LOC104249696, LOC104235995, LOC104211043, LOC104239830, LOC104214992, LOC104218636, LOC104213564, LOC104227292,
LOC104225035, LOC104228432, LOC104222219, LOC104221245, LOC104223330, LOC104224007, LOC104229139, LOC104218435, LOC104235690, LOC104228930, LOC104248083, LOC104245897, LOC104212575, LOC104215185, LOC104235860, LOC104222190, LOC104232297, TRNAF-GAA, LOC104228871, LOC104243107, LOC104248577, LOC104227512, LOC104236913, LOC104234513, LOC104230953,
LOC104232170, LOC104218187, LOC104248437, LOC104240488, LOC104249229, LOC104230337, LOC104248353, LOC104234623, LOC104230895, LOC104245572, LOC104210795, LOC104221803, LOC104246617, LOC104225571, LOC104249719, LOC104244808, LOC104229225, LOC104233571, LOC104233000, LOC104236491, LOC104241729, LOC104239627, LOC104237885, LOC104222319, LOC104247505,
LOC104210091, LOC104225137, LOC104212358, LOC104233569, LOC104236996, LOC104218340, LOC104215947, LOC104240661, LOC104218652, LOC104212125, LOC104238066, LOC104247655, LOC104216097, LOC104228394, LOC104243677, LOC104237284, LOC104212340, LOC104237289, LOC104222746, LOC104211577, LOC104217968, LOC104222186, LOC104224262, LOC104225179, LOC104235796,
LOC104244436, LOC104213808, LOC104234857, LOC104249449, LOC104243285, LOC104222670, LOC104246911, LOC104235570, LOC104220959, LOC104213160, LOC104234039, LOC104225944, LOC104240475, LOC104220818, LOC104229107, LOC104238871, LOC104243904, LOC104216941, LOC104228955, LOC104240215, LOC104213706, LOC104227820, LOC104244266, LOC104249548

Regulon: LOC104224007 targets
